Cholesterol biosynthesis in Haemonchus placei

Class: Steroid biosynthesis. Proteins placed by automatic annotation (unreviewed entries).

Member: diphosphomevalonate decarboxylase (EC 4.1.1.33). Genes: HPLM_LOCUS9243 (A0A0N4WF04)
  (R)-5-diphosphomevalonate + ATP = isopentenyl diphosphate + ADP + CO2 + phosphate [RHEA:23732]
